XMP biosynthesis via de novo pathway in Nostocoides australiense Ben110

Class: Purine metabolism. Proteins placed by automatic annotation (unreviewed entries).

Sub-pathway: XMP from IMP
Step 1 of 1: IMP dehydrogenase (EC 1.1.1.205). Genes: guaB (BN11_1700007, W6K2C1)
  IMP + NAD(+) + H2O = XMP + NADH + H(+) [RHEA:11708]
